signalling > gravity
Physcomitrium patens, MapMan bin assignment (MapMan 3, cosmoss V1.6)

Identifier: 30.12
Parent bin: signalling

Genes assigned to this bin (9):
Pp1s11_27V6.1, Pp1s63_91V6.1, Pp1s63_91V6.2, Pp1s63_91V6.3, Pp1s63_91V6.4, Pp1s63_91V6.5, Pp1s63_91V6.6, Pp1s75_119V6.1, Pp1s75_119V6.2
